Gluconeogenesis in Gilvimarinus DA14

Genome GCF_024204685.1 (Gammaproteobacteria); 3 of 6 orthologous groups present.

- Fbp, Fructose-1,6-bisphosphatase (COG0158; EC 3.1.3.11): NHM04_RS15840 (WP_254264728.1, 321 aa)
- FbpC, Fructose-1,6-bisphosphatase (COG3855; EC 3.1.3.11): NHM04_RS04280 (WP_254265807.1, 550 aa)
- SuhB, Archaeal fructose-1,6-bisphosphatase (COG0483; EC 3.1.3.11): NHM04_RS03485 (WP_254265665.1, 267 aa)
Not found in this genome: PpsA (COG0574), PckA (COG1866), PckG (COG1274)
